MapMan bin: RNA biosynthesis > RNA polymerase II-dependent transcription > transcription co-activation > TAF module shared with SAGA/TFIId complexes > component TAF5
Species: Physcomitrium patens
Database: MapMan bin assignment (PLAZA 5.0)
Identifier: 15.3.4.1.1
Parent bin: RNA biosynthesis > RNA polymerase II-dependent transcription > transcription co-activation > TAF module shared with SAGA/TFIId complexes

Genes assigned to this bin (1):
- LOC112289600 (transcription initiation factor TFIID subunit 5)
